Chorismate biosynthesis in Micromonospora kangleipakensis

Class: Metabolic intermediate biosynthesis. Proteins placed by automatic annotation (unreviewed entries).

Sub-pathway: chorismate from D-erythrose 4-phosphate and phosphoenolpyruvate
Step 1 of 7: 3-deoxy-7-phosphoheptulonate synthase (EC 2.5.1.54). Genes: EV384_5967 (A0A4Q8BI94), EV384_6515 (A0A4Q8BI97)
  D-erythrose 4-phosphate + phosphoenolpyruvate + H2O = 7-phospho-2-dehydro-3-deoxy-D-arabino-heptonate + phosphate [RHEA:14717]
Step 2 of 7: 3-dehydroquinate synthase (EC 4.2.3.4). Genes: aroB (EV384_3265, A0A4V2GD76)
  7-phospho-2-dehydro-3-deoxy-D-arabino-heptonate = 3-dehydroquinate + phosphate [RHEA:21968]
Step 3 of 7: 3-dehydroquinate dehydratase (EC 4.2.1.10). Genes: aroQ (EV384_3266, A0A4Q8BAI5)
  3-dehydroquinate = 3-dehydroshikimate + H2O [RHEA:21096]
Step 5 of 7: shikimate kinase (EC 2.7.1.71). Genes: aroK (EV384_3262, A0A4Q8BCC1)
  shikimate + ATP = 3-phosphoshikimate + ADP + H(+) [RHEA:13121]
Step 6 of 7: 3-phosphoshikimate 1-carboxyvinyltransferase (EC 2.5.1.19). Genes: aroA (EV384_6721, A0A4Q8BIS0)
  3-phosphoshikimate + phosphoenolpyruvate = 5-O-(1-carboxyvinyl)-3-phosphoshikimate + phosphate [RHEA:21256]
Step 7 of 7: chorismate synthase (EC 4.2.3.5). Genes: aroC (EV384_3261, A0A4Q8BAH4)
  5-O-(1-carboxyvinyl)-3-phosphoshikimate = chorismate + phosphate [RHEA:21020]
